Organism: Geomicrobium halophilum. Proteins placed by automatic annotation (unreviewed entries).

Sub-pathway: prephenate from chorismate
Step 1 of 1: chorismate mutase (EC 5.4.99.5). Genes: HNR44_000988 (A0A841PJY4)
  chorismate = prephenate [RHEA:13897]

Pathway: prephenate biosynthesis (metabolic intermediate biosynthesis) in Geomicrobium halophilum.
